Organism: Natrarchaeobius oligotrophus. Proteins placed by automatic annotation (unreviewed entries).

Sub-pathway: dinitrogen from nitrate
Step 4 of 4: nitrous-oxide reductase (EC 1.7.2.4). Genes: EA472_04115 (A0A3N6MLV9)
  N2 + 2 Fe(III)-[cytochrome c] + H2O = nitrous oxide + 2 Fe(II)-[cytochrome c] + 2 H(+) [RHEA:43108]

Pathway: nitrate reduction (denitrification) (nitrogen metabolism) in Natrarchaeobius oligotrophus.
